# Biosynthesis of various plant secondary metabolites - Citrobacter arsenatis
KEGG pathway cars00999
Organism: Citrobacter arsenatis (Prokaryotes > Bacteria > Enterobacteria > Citrobacter)
Genes are placed on KEGG's reference pathway by orthology. The organism may not use every step.
Class: Metabolism > Biosynthesis of other secondary metabolites

## Reactions
* L-Methionine => S-Adenosyl-L-methionine. Orthophosphate + Diphosphate + S-Adenosyl-L-methionine <=> ATP + L-Methionine + H2O (R00177, EC 2.5.1.6). Catalysed by S-adenosylmethionine synthetase: metK (E1B03_21965).
* cis-beta-D-Glucosyl-2-hydroxycinnamate => cis-2-Hydroxycinnamate. cis-beta-D-Glucosyl-2-hydroxycinnamate + H2O <=> cis-2-Hydroxycinnamate + D-Glucose (R04998, EC 3.2.1.21). Catalysed by beta-glucosidase: E1B03_12090, bglX (E1B03_17575).
* 3-Dehydroshikimate => 3,5-Dehydroshikimate. 3-Dehydroshikimate + NADP+ <=> 3,5-Dehydroshikimate + NADPH + H+ (R12885, EC 1.1.1.25). Catalysed by shikimate dehydrogenase: aroE (E1B03_23955).
